Pathway: beta-Lactam resistance - Deinococcus aetherius
KEGG pathway dah01501
Organism: Deinococcus aetherius (Prokaryotes > Bacteria > Deinococcota > Deinococcus)
Genes are placed on KEGG's reference pathway by orthology. The organism may not use every step.
Only part of this genome's gene assignments is listed here.
Class: Human Diseases > Drug resistance: antimicrobial

Interactions and regulation (reference wiring, genes placed by orthology):
* Key: -> activation, -| inhibition, => induced expression, =| repressed expression, --- binding, -+- dissociation, ..> indirect effect, -/- lost interaction, ... state change.
* DAETH_05110 [penP] -| beta-Lactam antibiotics
* beta-Lactam antibiotics -| DAETH_18350 [ftsI]/DAETH_45160 [ftsI]/DAETH_46580 [ftsI]

Genes:
* DAETH_16270: hypothetical protein [K01207; EC 3.2.1.52]
* DAETH_18350: penicillin-binding protein 2 [K03587; EC 3.4.16.4]
* DAETH_45160: penicillin-binding protein 2 [K03587; EC 3.4.16.4]
* DAETH_46580: penicillin-binding protein 2 [K03587; EC 3.4.16.4]
* DAETH_05110: serine hydrolase [K17836; EC 3.5.2.6]
